FMN biosynthesis in Pontivivens nitratireducens

Class: Cofactor biosynthesis. Proteins placed by automatic annotation (unreviewed entries).

Sub-pathway: FMN from riboflavin (ATP route)
Step 1 of 1: riboflavin kinase (EC 2.7.1.26); FAD synthase (EC 2.7.7.2). Genes: G8E03_03835 (A0A6G7VJC1)
  riboflavin + ATP = FMN + ADP + H(+) [RHEA:14357]
  FMN + ATP + H(+) = FAD + diphosphate [RHEA:17237]
